Methylglyoxal degradation in Candidatus Kinetoplastidibacterium galati TCC219

Class: Secondary metabolite metabolism. Proteins placed by automatic annotation (unreviewed entries).

Sub-pathway: (R)-lactate from methylglyoxal
Step 2 of 2: hydroxyacylglutathione hydrolase (EC 3.1.2.6). Genes: gloB (ST1E_0020, M1MBW3)
  an S-(2-hydroxyacyl)glutathione + H2O = a 2-hydroxy carboxylate + glutathione + H(+) [RHEA:21864]
